Organism: Triticum turgidum
Source: MapMan bin assignment (PLAZA 5.0)

Genes assigned to this bin (4):
TRITD7Av1G254480, TRITD7Av1G267670, TRITD7Bv1G204560, TRITD7Bv1G219470

MapMan bin: Cytoskeleton organisation > microfilament network > actin polymerisation > Arp2/3 actin polymerization initiation complex > component ArpC3
Identifier: 20.2.2.1.5
Parent bin: Cytoskeleton organisation > microfilament network > actin polymerisation > Arp2/3 actin polymerization initiation complex
